Organism: Aporhodopirellula sallentina SM41. Proteins placed by automatic annotation (unreviewed entries).

Sub-pathway: L-threonine from L-aspartate
Step 1 of 5: aspartate kinase (EC 2.7.2.4). Genes: RSSM_04978 (M5UCB4)
  L-aspartate + ATP = 4-phospho-L-aspartate + ADP [RHEA:23776]
Step 3 of 5: homoserine dehydrogenase (EC 1.1.1.3). Genes: RSSM_00345 (M5UQH0)
  L-homoserine + NADP(+) = L-aspartate 4-semialdehyde + NADPH + H(+) [RHEA:15761]

Pathway: L-threonine biosynthesis (amino-acid biosynthesis) in Aporhodopirellula sallentina SM41.
